Organism: Pseudomonas caspiana. Proteins placed by automatic annotation (unreviewed entries).

Member: carnitine 3-dehydrogenase (EC 1.1.1.108). Genes: AUC60_08535 (A0A1Y3PBU6)
  carnitine + NAD(+) = 3-dehydrocarnitine + NADH + H(+) [RHEA:19265]

Pathway: carnitine metabolism (amine and polyamine metabolism) in Pseudomonas caspiana.
